Organism: Vibrio eleionomae. Proteins placed by automatic annotation (unreviewed entries).

Sub-pathway: isopentenyl diphosphate from 1-deoxy-D-xylulose 5-phosphate
Step 1 of 6: 1-deoxy-D-xylulose-5-phosphate reductoisomerase (EC 1.1.1.267). Genes: ispC (F9817_00390, A0A7X4LGU8)
  2-C-methyl-D-erythritol 4-phosphate + NADP(+) = 1-deoxy-D-xylulose 5-phosphate + NADPH + H(+) [RHEA:13717]
Step 2 of 6: 2-C-methyl-D-erythritol 4-phosphate cytidylyltransferase (EC 2.7.7.60). Genes: ispD (F9817_05335, A0A7X4LJ61)
  2-C-methyl-D-erythritol 4-phosphate + CTP + H(+) = 4-CDP-2-C-methyl-D-erythritol + diphosphate [RHEA:13429]
Step 3 of 6: 4-(cytidine 5'-diphospho)-2-C-methyl-D-erythritol kinase (EC 2.7.1.148). Genes: ispE (F9817_00010, A0A7X4LH91)
  4-CDP-2-C-methyl-D-erythritol + ATP = 4-CDP-2-C-methyl-D-erythritol 2-phosphate + ADP + H(+) [RHEA:18437]
Step 4 of 6: 2-C-methyl-D-erythritol 2,4-cyclodiphosphate synthase (EC 4.6.1.12). Genes: ispF (F9817_05330, A0A7X4LIR0)
  4-CDP-2-C-methyl-D-erythritol 2-phosphate = 2-C-methyl-D-erythritol 2,4-cyclic diphosphate + CMP [RHEA:23864]
Step 5 of 6: (E)-4-hydroxy-3-methylbut-2-enyl-diphosphate synthase (flavodoxin) (EC 1.17.7.3). Genes: ispG (F9817_14150, A0A7X4LLU4)
  (2E)-4-hydroxy-3-methylbut-2-enyl diphosphate + oxidized [flavodoxin] + H2O + 2 H(+) = 2-C-methyl-D-erythritol 2,4-cyclic diphosphate + reduced [flavodoxin] [RHEA:43604]
Step 6 of 6: 4-hydroxy-3-methylbut-2-enyl diphosphate reductase (EC 1.17.7.4). Genes: ispH (F9817_15675, A0A7X4LMR9)
  isopentenyl diphosphate + 2 oxidized [2Fe-2S]-[ferredoxin] + H2O = (2E)-4-hydroxy-3-methylbut-2-enyl diphosphate + 2 reduced [2Fe-2S]-[ferredoxin] + 2 H(+) [RHEA:24488]
  dimethylallyl diphosphate + 2 oxidized [2Fe-2S]-[ferredoxin] + H2O = (2E)-4-hydroxy-3-methylbut-2-enyl diphosphate + 2 reduced [2Fe-2S]-[ferredoxin] + 2 H(+) [RHEA:24825]

Pathway: isopentenyl diphosphate biosynthesis via DXP pathway (isoprenoid biosynthesis) in Vibrio eleionomae.
